Mureine biosynthesis in Dehalococcoides mccartyi 195

Genome GCF_000011905.1 (Chloroflexota); 1 of 11 orthologous groups present.

- DdlA, D-alanine-D-alanine ligase (COG1181; EC 6.3.2.4): DET_RS03325 (WP_010936404.1, 338 aa)
Not found in this genome: MurA (COG0766), MurB (COG0812), MurC (COG0773), MurD (COG0771), MurE (COG0769), MurF (COG0770), Rfe (COG0472), MurG (COG0707), MurI (COG0796), Alr (COG0787)
